EPHA8
Organism: Bos taurus

Receptors in cell-cell communication lists:
- EFNA1 (Ephrin-A1): listed by ConnectomeDB2025; inferred from the human pair; PMID 22568954
- EFNA2: listed by ConnectomeDB2025; inferred from the human pair; PMID 22568954
- EFNA3: listed by ConnectomeDB2025; inferred from the human pair; PMID 22568954
- EFNA4: listed by ConnectomeDB2025; inferred from the human pair; PMID 22568954
- EFNA5: listed by ConnectomeDB2025; inferred from the human pair; PMID 22568954